Phytohormone action > ethylene > biosynthesis
Helianthus annuus, MapMan bin assignment (PLAZA 5.0)

Identifier: 11.5.1
Parent bin: Phytohormone action > ethylene
Child terms with annotated genes: Phytohormone action > ethylene > biosynthesis > 1-aminocyclopropane-1-carboxylate (ACC) synthase (14); Phytohormone action > ethylene > biosynthesis > 1-aminocyclopropane-1-carboxylate (ACC) oxidase (9); Phytohormone action > ethylene > biosynthesis > regulatory substrate adaptor of CUL3-BTB E3 ubiquitin ligase (ETO) (3)

Phytohormone action > ethylene > biosynthesis > 1-aminocyclopropane-1-carboxylate (ACC) synthase (14):
HanXRQChr15g0473881, HanXRQChr15g0473871, HanXRQChr04g0112421, HanXRQChr15g0473911, HanXRQChr12g0376971, HanXRQChr04g0110221, HanXRQChr07g0205651, HanXRQChr17g0567781, HanXRQChr10g0319091, HanXRQChr17g0562211, HanXRQChr06g0178631, HanXRQChr06g0165991, HanXRQChr17g0562201, HanXRQChr13g0393951

Phytohormone action > ethylene > biosynthesis > 1-aminocyclopropane-1-carboxylate (ACC) oxidase (9):
HanXRQChr03g0060761, HanXRQChr15g0468621, HanXRQChr05g0129221, HanXRQChr11g0334761, HanXRQChr05g0149321, HanXRQChr05g0149301, HanXRQChr10g0306111, HanXRQChr10g0306121, HanXRQChr15g0470891

Phytohormone action > ethylene > biosynthesis > regulatory substrate adaptor of CUL3-BTB E3 ubiquitin ligase (ETO) (3):
- HanXRQChr01g0011591
- HanXRQChr01g0005591
- HanXRQChr11g0338811
